EMBL GEMs Rhodospira trueperi ATCC 700224: Cell Envelope Biosynthesis
Organism: Rhodospira trueperi ATCC 700224
112 reactions and 45 genes.
The model file names no subsystems; reactions are grouped by the subsystem or pathway that their identifiers have in BiGG, VMH, KEGG or MetaCyc, so a group may be only a fragment of its pathway.

reaction | equation | compartment | EC | gene rule | PMID
3-oxoacyl-[acyl-carrier-protein] reductase (n-C4:0) | Acetoacetyl-ACP + H+ + Nicotinamide adenine dinucleotide phosphate - reduced ⇌ (3R)-3-Hydroxyacyl-[acyl-carrier protein] + Nicotinamide adenine dinucleotide phosphate | cytosol | 1.1.1.100 | WP_092781486.1 or WP_092783261.1 or WP_092784951.1 or WP_092785803.1 or WP_092787288.1 | -
3-hydroxyacyl-[acyl-carrier-protein] dehydratase (n-C4:0) | (3R)-3-Hydroxyacyl-[acyl-carrier protein] → But-2-enoyl-[acyl-carrier protein] + H2O | cytosol | 4.2.1.58 | WP_092787491.1 | -
Enoyl-[acyl-carrier-protein] reductase (NADH) (n-C4:0) | But-2-enoyl-[acyl-carrier protein] + H+ + Nicotinamide adenine dinucleotide - reduced → Butyryl-ACP (n-C4:0ACP) + Nicotinamide adenine dinucleotide | cytosol | 2.3.1.- | WP_092782399.1 or WP_092785046.1 | -
3-oxoacyl-[acyl-carrier-protein] synthase (n-C6:0) | Butyryl-ACP (n-C4:0ACP) + H+ + Malonyl-[acyl-carrier protein] → 3-Oxohexanoyl-[acyl-carrier protein] + Acyl carrier protein + CO2 | cytosol | 2.3.1.86 | WP_092780932.1 or WP_092781659.1 or WP_092784945.1 | -
3-oxoacyl-[acyl-carrier-protein] reductase (n-C6:0) | 3-Oxohexanoyl-[acyl-carrier protein] + H+ + Nicotinamide adenine dinucleotide phosphate - reduced ⇌ (R)-3-Hydroxyhexanoyl-[acyl-carrier protein] + Nicotinamide adenine dinucleotide phosphate | cytosol | 2.3.1.86 | WP_092781486.1 or WP_092783261.1 or WP_092784951.1 or WP_092785803.1 or WP_092787288.1 | -
3-hydroxyacyl-[acyl-carrier-protein] dehydratase (n-C6:0) | (R)-3-Hydroxyhexanoyl-[acyl-carrier protein] → H2O + Trans-Hex-2-enoyl-[acyl-carrier protein] | cytosol | 4.2.1.59 | WP_092787491.1 | -
Enoyl-[acyl-carrier-protein] reductase (NADH) (n-C6:0) | H+ + Nicotinamide adenine dinucleotide - reduced + Trans-Hex-2-enoyl-[acyl-carrier protein] → Hexanoyl-ACP (n-C6:0ACP) + Nicotinamide adenine dinucleotide | cytosol | 2.3.1.- | WP_092782399.1 or WP_092785046.1 | -
3-oxoacyl-[acyl-carrier-protein] synthase (n-C8:0) | H+ + Hexanoyl-ACP (n-C6:0ACP) + Malonyl-[acyl-carrier protein] → 3-Oxooctanoyl-[acyl-carrier protein] + Acyl carrier protein + CO2 | cytosol | 2.3.1.86 | WP_092780932.1 or WP_092781659.1 or WP_092784945.1 | -
3-oxoacyl-[acyl-carrier-protein] reductase (n-C8:0) | 3-Oxooctanoyl-[acyl-carrier protein] + H+ + Nicotinamide adenine dinucleotide phosphate - reduced ⇌ (R)-3-Hydroxyoctanoyl-[acyl-carrier protein] + Nicotinamide adenine dinucleotide phosphate | cytosol | 2.3.1.86 | WP_092781486.1 or WP_092783261.1 or WP_092784951.1 or WP_092785803.1 or WP_092787288.1 | -
3-hydroxyacyl-[acyl-carrier-protein] dehydratase (n-C8:0) | (R)-3-Hydroxyoctanoyl-[acyl-carrier protein] → H2O + Trans-Oct-2-enoyl-[acyl-carrier protein] | cytosol | 4.2.1.59 | WP_092787491.1 | -
Enoyl-[acyl-carrier-protein] reductase (NADH) (n-C8:0) | H+ + Nicotinamide adenine dinucleotide - reduced + Trans-Oct-2-enoyl-[acyl-carrier protein] → Nicotinamide adenine dinucleotide + Octanoyl-ACP (n-C8:0ACP) | cytosol | 2.3.1.- | WP_092782399.1 or WP_092785046.1 | -
3-oxoacyl-[acyl-carrier-protein] synthase (n-C10:0) | H+ + Malonyl-[acyl-carrier protein] + Octanoyl-ACP (n-C8:0ACP) → 3-Oxodecanoyl-[acyl-carrier protein] + Acyl carrier protein + CO2 | cytosol | 2.3.1.86 | WP_092780932.1 or WP_092781659.1 or WP_092784945.1 | -
3-oxoacyl-[acyl-carrier-protein] reductase (n-C10:0) | 3-Oxodecanoyl-[acyl-carrier protein] + H+ + Nicotinamide adenine dinucleotide phosphate - reduced ⇌ (R)-3-Hydroxydecanoyl-[acyl-carrier protein] + Nicotinamide adenine dinucleotide phosphate | cytosol | 2.3.1.86 | WP_092781486.1 or WP_092783261.1 or WP_092784951.1 or WP_092785803.1 or WP_092787288.1 | -
3-hydroxyacyl-[acyl-carrier-protein] dehydratase (n-C10:0) | (R)-3-Hydroxydecanoyl-[acyl-carrier protein] → H2O + Trans-Dec-2-enoyl-[acyl-carrier protein] | cytosol | 4.2.1.59 | WP_092787491.1 | -
Enoyl-[acyl-carrier-protein] reductase (NADH) (n-C10:0) | H+ + Nicotinamide adenine dinucleotide - reduced + Trans-Dec-2-enoyl-[acyl-carrier protein] → Decanoyl-ACP (n-C10:0ACP) + Nicotinamide adenine dinucleotide | cytosol | 2.3.1.- | WP_092782399.1 or WP_092785046.1 | -
3-oxoacyl-[acyl-carrier-protein] synthase (n-C12:0) | Decanoyl-ACP (n-C10:0ACP) + H+ + Malonyl-[acyl-carrier protein] → 3-Oxododecanoyl-[acyl-carrier protein] + Acyl carrier protein + CO2 | cytosol | 2.3.1.86 | WP_092780932.1 or WP_092781659.1 or WP_092784945.1 | -
3-oxoacyl-[acyl-carrier-protein] reductase (n-C12:0) | 3-Oxododecanoyl-[acyl-carrier protein] + H+ + Nicotinamide adenine dinucleotide phosphate - reduced ⇌ (R)-3-Hydroxydodecanoyl-[acyl-carrier protein] + Nicotinamide adenine dinucleotide phosphate | cytosol | 2.3.1.86 | WP_092781486.1 or WP_092783261.1 or WP_092784951.1 or WP_092785803.1 or WP_092787288.1 | -
3-hydroxyacyl-[acyl-carrier-protein] dehydratase (n-C12:0) | (R)-3-Hydroxydodecanoyl-[acyl-carrier protein] → H2O + Trans-Dodec-2-enoyl-[acyl-carrier protein] | cytosol | 4.2.1.59 | WP_092787491.1 | -
Enoyl-[acyl-carrier-protein] reductase (NADH) (n-C12:0) | H+ + Nicotinamide adenine dinucleotide - reduced + Trans-Dodec-2-enoyl-[acyl-carrier protein] → Dodecanoyl-ACP (n-C12:0ACP) + Nicotinamide adenine dinucleotide | cytosol | 2.3.1.- | WP_092782399.1 or WP_092785046.1 | -
3-oxoacyl-[acyl-carrier-protein] synthase (n-C14:0) | Dodecanoyl-ACP (n-C12:0ACP) + H+ + Malonyl-[acyl-carrier protein] → 3-Oxotetradecanoyl-[acyl-carrier protein] + Acyl carrier protein + CO2 | cytosol | 2.3.1.86 | WP_092780932.1 or WP_092781659.1 or WP_092784945.1 | -
3-oxoacyl-[acyl-carrier-protein] reductase (n-C14:0) | 3-Oxotetradecanoyl-[acyl-carrier protein] + H+ + Nicotinamide adenine dinucleotide phosphate - reduced ⇌ (R)-3-Hydroxytetradecanoyl-[acyl-carrier protein] + Nicotinamide adenine dinucleotide phosphate | cytosol | 2.3.1.86 | WP_092781486.1 or WP_092783261.1 or WP_092784951.1 or WP_092785803.1 or WP_092787288.1 | -
3-hydroxyacyl-[acyl-carrier-protein] dehydratase (n-C14:0) | (R)-3-Hydroxytetradecanoyl-[acyl-carrier protein] → H2O + Trans-Tetradec-2-enoyl-[acyl-carrier protein] | cytosol | 4.2.1.59 | WP_092787491.1 | -
Enoyl-[acyl-carrier-protein] reductase (NADH) (n-C14:0) | H+ + Nicotinamide adenine dinucleotide - reduced + Trans-Tetradec-2-enoyl-[acyl-carrier protein] → Myristoyl-ACP (n-C14:0ACP) + Nicotinamide adenine dinucleotide | cytosol | 2.3.1.- | WP_092782399.1 or WP_092785046.1 | -
3-oxoacyl-[acyl-carrier-protein] synthase (n-C16:0) | H+ + Malonyl-[acyl-carrier protein] + Myristoyl-ACP (n-C14:0ACP) → 3-Oxohexadecanoyl-[acyl-carrier protein] + Acyl carrier protein + CO2 | cytosol | 2.3.1.86 | WP_092780932.1 or WP_092781659.1 or WP_092784945.1 | -
3-oxoacyl-[acyl-carrier-protein] reductase (n-C16:0) | 3-Oxohexadecanoyl-[acyl-carrier protein] + H+ + Nicotinamide adenine dinucleotide phosphate - reduced ⇌ R-3-hydroxypalmitoyl-[acyl-carrier protein] + Nicotinamide adenine dinucleotide phosphate | cytosol | 2.3.1.86 | WP_092781486.1 or WP_092783261.1 or WP_092784951.1 or WP_092785803.1 or WP_092787288.1 | -
3-hydroxyacyl-[acyl-carrier-protein] dehydratase (n-C16:0) | R-3-hydroxypalmitoyl-[acyl-carrier protein] → H2O + Trans-Hexadec-2-enoyl-[acyl-carrier protein] | cytosol | 4.2.1.59 | WP_092787491.1 | -
Enoyl-[acyl-carrier-protein] reductase (NADH) (n-C16:0) | H+ + Nicotinamide adenine dinucleotide - reduced + Trans-Hexadec-2-enoyl-[acyl-carrier protein] → Nicotinamide adenine dinucleotide + Palmitoyl-ACP (n-C16:0ACP) | cytosol | 1.3.1.9 | WP_092782399.1 or WP_092785046.1 | -
3-oxoacyl-[acyl-carrier-protein] synthase (n-C18:0) | H+ + Malonyl-[acyl-carrier protein] + Palmitoyl-ACP (n-C16:0ACP) → 3-Oxooctadecanoyl-[acyl-carrier protein] + Acyl carrier protein + CO2 | cytosol | 2.3.1.41 | WP_092780932.1 or WP_092781659.1 or WP_092784945.1 | -
3-oxoacyl-[acyl-carrier-protein] reductase (n-C18:0) | 3-Oxooctadecanoyl-[acyl-carrier protein] + H+ + Nicotinamide adenine dinucleotide phosphate - reduced ⇌ (R)-3-Hydroxyoctadecanoyl-[acyl-carrier protein] + Nicotinamide adenine dinucleotide phosphate | cytosol | 1.1.1.100 | WP_092781486.1 or WP_092783261.1 or WP_092784951.1 or WP_092785803.1 or WP_092787288.1 | -
3-hydroxyacyl-[acyl-carrier-protein] dehydratase (n-C18:0) | (R)-3-Hydroxyoctadecanoyl-[acyl-carrier protein] → H2O + Trans-octadec-2-enoyl-[acyl-carrier protein] | cytosol | 4.2.1.61 | WP_092787491.1 | -
Enoyl-[acyl-carrier-protein] reductase (NADH) (n-C18:0) | H+ + Nicotinamide adenine dinucleotide - reduced + Trans-octadec-2-enoyl-[acyl-carrier protein] → Nicotinamide adenine dinucleotide + Octadecanoyl-ACP (n-C18:0ACP) | cytosol | 1.3.1.9 | WP_092782399.1 or WP_092785046.1 | -
Enoyl-[acyl-carrier-protein] reductase (NADPH) (n-C18:0) | H+ + Nicotinamide adenine dinucleotide phosphate - reduced + Trans-octadec-2-enoyl-[acyl-carrier protein] → Nicotinamide adenine dinucleotide phosphate + Octadecanoyl-ACP (n-C18:0ACP) | cytosol | 1.3.1.10 | WP_092785046.1 | -
Acyl-[acyl-carrier-protein] synthetase  (n-C16:0) | Acyl carrier protein + ATP + Hexadecanoate (n-C16:0) → AMP + Palmitoyl-ACP (n-C16:0ACP) + Diphosphate | cytosol | 6.2.1.20 | - | -
Acyl-[acyl-carrier-protein] synthetase  (n-C18:1) | Acyl carrier protein + ATP + Octadecenoate (n-C18:1) → AMP + Cis-octadec-11-enoyl-[acyl-carrier protein] (n-C18:1) + Diphosphate | cytosol | - | - | -
Enoyl-[acyl-carrier-protein] reductase (NADPH) (n-C16:0) | H+ + Nicotinamide adenine dinucleotide phosphate - reduced + Trans-Hexadec-2-enoyl-[acyl-carrier protein] → Nicotinamide adenine dinucleotide phosphate + Palmitoyl-ACP (n-C16:0ACP) | cytosol | 1.3.1.10 | WP_092785046.1 | -
Enoyl-[acyl-carrier-protein] reductase (NADPH) (n-C14:0) | H+ + Nicotinamide adenine dinucleotide phosphate - reduced + Trans-Tetradec-2-enoyl-[acyl-carrier protein] → Myristoyl-ACP (n-C14:0ACP) + Nicotinamide adenine dinucleotide phosphate | cytosol | 2.3.1.86 | WP_092785046.1 | -
Enoyl-[acyl-carrier-protein] reductase (NADPH) (n-C12:0) | H+ + Nicotinamide adenine dinucleotide phosphate - reduced + Trans-Dodec-2-enoyl-[acyl-carrier protein] → Dodecanoyl-ACP (n-C12:0ACP) + Nicotinamide adenine dinucleotide phosphate | cytosol | 2.3.1.86 | WP_092785046.1 | -
Enoyl-[acyl-carrier-protein] reductase (NADPH) (n-C10:0) | H+ + Nicotinamide adenine dinucleotide phosphate - reduced + Trans-Dec-2-enoyl-[acyl-carrier protein] → Decanoyl-ACP (n-C10:0ACP) + Nicotinamide adenine dinucleotide phosphate | cytosol | 2.3.1.86 | WP_092785046.1 | -
Trans-2-decenoyl-ACP isomerase | Trans-Dec-2-enoyl-[acyl-carrier protein] ⇌ Cis-dec-3-enoyl-[acyl-carrier protein] (n-C10:1) | cytosol | - | WP_092787491.1 | -
3-oxoacyl-[acyl-carrier-protein] synthase (n-C12:1) | Cis-dec-3-enoyl-[acyl-carrier protein] (n-C10:1) + H+ + Malonyl-[acyl-carrier protein] → 3-oxo-cis-dodec-5-enoyl-[acyl-carrier protein] + Acyl carrier protein + CO2 | cytosol | 2.3.1.41 | WP_092780932.1 or WP_092781659.1 or WP_092784945.1 | -
3-oxoacyl-[acyl-carrier-protein] reductase (n-C12:1) | 3-oxo-cis-dodec-5-enoyl-[acyl-carrier protein] + H+ + Nicotinamide adenine dinucleotide phosphate - reduced → (R)-3-hydroxy-cis-dodec-5-enoyl-[acyl-carrier protein] + Nicotinamide adenine dinucleotide phosphate | cytosol | 1.1.1.100 | WP_092781486.1 or WP_092783261.1 or WP_092784951.1 or WP_092785803.1 or WP_092787288.1 | -
3-hydroxyacyl-[acyl-carrier-protein] dehydratase (n-C12:1) | (R)-3-hydroxy-cis-dodec-5-enoyl-[acyl-carrier protein] → H2O + Trans-3-cis-5-dodecenoyl-[acyl-carrier protein] | cytosol | 4.2.1.61 | WP_092787491.1 | -
Enoyl-[acyl-carrier-protein] reductase (NADH) (n-C12:1) | H+ + Nicotinamide adenine dinucleotide - reduced + Trans-3-cis-5-dodecenoyl-[acyl-carrier protein] → Cis-dodec-5-enoyl-[acyl-carrier protein] (n-C12:1) + Nicotinamide adenine dinucleotide | cytosol | 1.3.1.9 | WP_092782399.1 or WP_092785046.1 | -
3-oxoacyl-[acyl-carrier-protein] synthase (n-C14:1) | Cis-dodec-5-enoyl-[acyl-carrier protein] (n-C12:1) + H+ + Malonyl-[acyl-carrier protein] → 3-oxo-cis-myristol-7-eoyl-[acyl-carrier protein] + Acyl carrier protein + CO2 | cytosol | 2.3.1.41 | WP_092780932.1 or WP_092781659.1 or WP_092784945.1 | -
3-oxoacyl-[acyl-carrier-protein] reductase (n-C14:1) | 3-oxo-cis-myristol-7-eoyl-[acyl-carrier protein] + H+ + Nicotinamide adenine dinucleotide phosphate - reduced → (R)-3-hydroxy-cis-myristol-7-eoyl-[acyl-carrier protein] + Nicotinamide adenine dinucleotide phosphate | cytosol | 1.1.1.100 | WP_092781486.1 or WP_092783261.1 or WP_092784951.1 or WP_092785803.1 or WP_092787288.1 | -
3-hydroxyacyl-[acyl-carrier-protein] dehydratase (n-C14:1) | (R)-3-hydroxy-cis-myristol-7-eoyl-[acyl-carrier protein] → H2O + Trans-3-cis-7-myristoleoyl-[acyl-carrier protein] | cytosol | 4.2.1.61 | WP_092787491.1 | -
Enoyl-[acyl-carrier-protein] reductase (NADH) (n-C14:1) | H+ + Nicotinamide adenine dinucleotide - reduced + Trans-3-cis-7-myristoleoyl-[acyl-carrier protein] → Nicotinamide adenine dinucleotide + Cis-tetradec-7-enoyl-[acyl-carrier protein] (n-C14:1) | cytosol | 1.3.1.9 | WP_092782399.1 or WP_092785046.1 | -
3-oxoacyl-[acyl-carrier-protein] synthase (n-C16:1) | H+ + Malonyl-[acyl-carrier protein] + Cis-tetradec-7-enoyl-[acyl-carrier protein] (n-C14:1) → 3-oxo-cis-palm-9-eoyl-[acyl-carrier protein] + Acyl carrier protein + CO2 | cytosol | 2.3.1.41 | WP_092780932.1 or WP_092781659.1 or WP_092784945.1 | -
3-oxoacyl-[acyl-carrier-protein] reductase (n-C16:1) | 3-oxo-cis-palm-9-eoyl-[acyl-carrier protein] + H+ + Nicotinamide adenine dinucleotide phosphate - reduced → (R)-3-hydroxy-cis-palm-9-eoyl-[acyl-carrier protein] + Nicotinamide adenine dinucleotide phosphate | cytosol | 1.1.1.100 | WP_092781486.1 or WP_092783261.1 or WP_092784951.1 or WP_092785803.1 or WP_092787288.1 | -
3-hydroxyacyl-[acyl-carrier-protein] dehydratase (n-C16:1) | (R)-3-hydroxy-cis-palm-9-eoyl-[acyl-carrier protein] → H2O + Trans-3-cis-9-palmitoleoyl-[acyl-carrier protein] | cytosol | 4.2.1.61 | WP_092787491.1 | -
Enoyl-[acyl-carrier-protein] reductase (NADH) (n-C16:1) | H+ + Nicotinamide adenine dinucleotide - reduced + Trans-3-cis-9-palmitoleoyl-[acyl-carrier protein] → Cis-hexadec-9-enoyl-[acyl-carrier protein] (n-C16:1) + Nicotinamide adenine dinucleotide | cytosol | 1.3.1.9 | WP_092782399.1 or WP_092785046.1 | -
3-oxoacyl-[acyl-carrier-protein] synthase (n-C18:1) | H+ + Cis-hexadec-9-enoyl-[acyl-carrier protein] (n-C16:1) + Malonyl-[acyl-carrier protein] → 3-oxo-cis-vacc-11-enoyl-[acyl-carrier protein] + Acyl carrier protein + CO2 | cytosol | 2.3.1.179 | WP_092780932.1 or WP_092781659.1 or WP_092784945.1 | -
3-oxoacyl-[acyl-carrier-protein] reductase (n-C18:1) | 3-oxo-cis-vacc-11-enoyl-[acyl-carrier protein] + H+ + Nicotinamide adenine dinucleotide phosphate - reduced → (R)-3-hydroxy-cis-vacc-11-enoyl-[acyl-carrier protein] + Nicotinamide adenine dinucleotide phosphate | cytosol | 1.1.1.100 | WP_092781486.1 or WP_092783261.1 or WP_092784951.1 or WP_092785803.1 or WP_092787288.1 | -
3-hydroxyacyl-[acyl-carrier-protein] dehydratase (n-C18:1) | (R)-3-hydroxy-cis-vacc-11-enoyl-[acyl-carrier protein] → H2O + Trans-3-cis-11-vacceoyl-[acyl-carrier protein] | cytosol | 4.2.1.61 | WP_092787491.1 | -
Enoyl-[acyl-carrier-protein] reductase (NADH) (n-C18:1) | H+ + Nicotinamide adenine dinucleotide - reduced + Trans-3-cis-11-vacceoyl-[acyl-carrier protein] → Nicotinamide adenine dinucleotide + Cis-octadec-11-enoyl-[acyl-carrier protein] (n-C18:1) | cytosol | 1.3.1.9 | WP_092782399.1 or WP_092785046.1 | -
Enoyl-[acyl-carrier-protein] reductase (NADPH) (n-C18:1) | H+ + Nicotinamide adenine dinucleotide phosphate - reduced + Trans-3-cis-11-vacceoyl-[acyl-carrier protein] → Nicotinamide adenine dinucleotide phosphate + Cis-octadec-11-enoyl-[acyl-carrier protein] (n-C18:1) | cytosol | 1.3.1.10 | WP_092785046.1 | -
Enoyl-[acyl-carrier-protein] reductase (NADPH) (n-C16:1) | H+ + Nicotinamide adenine dinucleotide phosphate - reduced + Trans-3-cis-9-palmitoleoyl-[acyl-carrier protein] → Cis-hexadec-9-enoyl-[acyl-carrier protein] (n-C16:1) + Nicotinamide adenine dinucleotide phosphate | cytosol | 1.3.1.10 | WP_092785046.1 | -
Enoyl-[acyl-carrier-protein] reductase (NADPH) (n-C14:1) | H+ + Nicotinamide adenine dinucleotide phosphate - reduced + Trans-3-cis-7-myristoleoyl-[acyl-carrier protein] → Nicotinamide adenine dinucleotide phosphate + Cis-tetradec-7-enoyl-[acyl-carrier protein] (n-C14:1) | cytosol | 1.3.1.10 | WP_092785046.1 | -
Enoyl-[acyl-carrier-protein] reductase (NADPH) (n-C12:1) | H+ + Nicotinamide adenine dinucleotide phosphate - reduced + Trans-3-cis-5-dodecenoyl-[acyl-carrier protein] → Cis-dodec-5-enoyl-[acyl-carrier protein] (n-C12:1) + Nicotinamide adenine dinucleotide phosphate | cytosol | 1.3.1.10 | WP_092785046.1 | -
Enoyl-[acyl-carrier-protein] reductase (NADPH) (n-C8:0) | H+ + Nicotinamide adenine dinucleotide phosphate - reduced + Trans-Oct-2-enoyl-[acyl-carrier protein] → Nicotinamide adenine dinucleotide phosphate + Octanoyl-ACP (n-C8:0ACP) | cytosol | 2.3.1.86 | WP_092785046.1 | -
Enoyl-[acyl-carrier-protein] reductase (NADPH) (n-C6:0) | H+ + Nicotinamide adenine dinucleotide phosphate - reduced + Trans-Hex-2-enoyl-[acyl-carrier protein] → Hexanoyl-ACP (n-C6:0ACP) + Nicotinamide adenine dinucleotide phosphate | cytosol | 2.3.1.86 | WP_092785046.1 | -
Enoyl-[acyl-carrier-protein] reductase (NADPH) (n-C4:0) | But-2-enoyl-[acyl-carrier protein] + H+ + Nicotinamide adenine dinucleotide phosphate - reduced → Butyryl-ACP (n-C4:0ACP) + Nicotinamide adenine dinucleotide phosphate | cytosol | 2.3.1.86 | WP_092785046.1 | -
D-alanine-D-alanine ligase (reversible) | 2 D-Alanine + ATP ⇌ ADP + D-Alanyl-D-alanine + H+ + Phosphate | cytosol | 6.3.2.4 | WP_092782595.1 | -
UDP-N-acetylmuramoyl-L-alanyl-D-glutamyl-meso-2,6-diaminopimeloyl-D-alanyl-D-alanine synthetase | D-Alanyl-D-alanine + ATP + UDP-N-acetylmuramoyl-L-alanyl-D-gamma-glutamyl-meso-2,6-diaminopimelate → ADP + H+ + Phosphate + UDP-N-acetylmuramoyl-L-alanyl-D-glutamyl-meso-2,6-diaminopimeloyl-D-alanyl-D-alanine | cytosol | 6.3.2.10 | WP_092782610.1 | -
Phospho-N-acetylmuramoyl-pentapeptide-transferase (meso-2,6-diaminopimelate) | Undecaprenyl phosphate + UDP-N-acetylmuramoyl-L-alanyl-D-glutamyl-meso-2,6-diaminopimeloyl-D-alanyl-D-alanine → Undecaprenyl-diphospho-N-acetylmuramoyl-L-alanyl-D-glutamyl-meso-2,6-diaminopimeloyl-D-alanyl-D-alanine + UMP | cytosol | 2.7.8.13 | WP_092782607.1 | -
UDP-N-acetylglucosamine-N-acetylmuramyl-(pentapeptide)pyrophosphoryl-undecaprenol N-acetylglucosamine transferase | UDP-N-acetyl-D-glucosamine + Undecaprenyl-diphospho-N-acetylmuramoyl-L-alanyl-D-glutamyl-meso-2,6-diaminopimeloyl-D-alanyl-D-alanine → H+ + Undecaprenyl-diphospho-N-acetylmuramoyl-(N-acetylglucosamine)-L-ala-D-glu-meso-2,6-diaminopimeloyl-D-ala-D-ala + UDP | cytosol | 2.4.1.227 | WP_092782604.1 | -
Ethanolamine ammonia-lyase | Ethanolamine → Acetaldehyde + Ammonium | cytosol | 4.3.1.7 | - | -
Fatty-acid-CoA ligase (decanoate transport via vectoral Co-A coupling) | ATP [cytosol] + Coenzyme A [cytosol] + Decanoate (n-C10:0) [periplasm] + H+ [periplasm] → AMP [cytosol] + Decanoyl-CoA (n-C10:0CoA) [cytosol] + H+ [cytosol] + Diphosphate [cytosol] | several | - | WP_092781398.1 or WP_092784318.1 or WP_092787556.1 or WP_092787675.1 | -
Fatty-acid-CoA ligase (dodecanoate transport via vectoral Co-A coupling) | ATP [cytosol] + Coenzyme A [cytosol] + Dodecanoate (n-C12:0) [periplasm] + H+ [periplasm] → AMP [cytosol] + Dodecanoyl-CoA (n-C12:0CoA) [cytosol] + H+ [cytosol] + Diphosphate [cytosol] | several | - | WP_092781398.1 or WP_092784318.1 or WP_092787556.1 or WP_092787675.1 | -
Fatty-acid-CoA ligase (tetradecanoate transport via vectoral Co-A coupling) | ATP [cytosol] + Coenzyme A [cytosol] + H+ [periplasm] + Tetradecanoate (n-C14:0) [periplasm] → AMP [cytosol] + H+ [cytosol] + Diphosphate [cytosol] + Tetradecanoyl-CoA (n-C14:0CoA) [cytosol] | several | - | WP_092781398.1 or WP_092784318.1 or WP_092787556.1 or WP_092787675.1 | -
Fatty-acid-CoA thioesterase (tetradecanoate) | H2O + Tetradecanoyl-CoA (n-C14:0CoA) → Coenzyme A + H+ + Tetradecanoate (n-C14:0) | cytosol | 3.1.2.2 | WP_092787236.1 | -
Fatty-acid-CoA ligase (tetradecenoate transport via vectoral Co-A coupling) | ATP [cytosol] + Coenzyme A [cytosol] + H+ [periplasm] + Tetradecenoate (n-C14:1) [periplasm] → AMP [cytosol] + H+ [cytosol] + Diphosphate [cytosol] + Tetradecenoyl-CoA (n-C14:1CoA) [cytosol] | several | - | WP_092781398.1 or WP_092784318.1 or WP_092787675.1 | -
Fatty-acid-CoA ligase (hexadecanoate transport via vectoral Co-A coupling) | ATP [cytosol] + Coenzyme A [cytosol] + H+ [periplasm] + Hexadecanoate (n-C16:0) [periplasm] → AMP [cytosol] + H+ [cytosol] + Palmitoyl-CoA (n-C16:0CoA) [cytosol] + Diphosphate [cytosol] | several | - | WP_092781398.1 or WP_092784318.1 or WP_092787556.1 or WP_092787675.1 | -
Fatty-acid-CoA thioesterase (hexadecanoate) | H2O + Palmitoyl-CoA (n-C16:0CoA) → Coenzyme A + H+ + Hexadecanoate (n-C16:0) | cytosol | 3.1.2.22 | WP_092787236.1 | -
Fatty-acid-CoA ligase (hexadecenoate transport via vectoral Co-A coupling) | ATP [cytosol] + Coenzyme A [cytosol] + H+ [periplasm] + Hexadecenoate (n-C16:1) [periplasm] → AMP [cytosol] + H+ [cytosol] + Hexadecenoyl-CoA (n-C16:1CoA) [cytosol] + Diphosphate [cytosol] | several | - | WP_092781398.1 or WP_092784318.1 or WP_092787675.1 | -
Fatty-acid-CoA thioesterase (hexadecenoate) | H2O + Hexadecenoyl-CoA (n-C16:1CoA) → Coenzyme A + H+ + Hexadecenoate (n-C16:1) | cytosol | - | WP_092787236.1 | -
Fatty-acid-CoA ligase (octadecanoate transport via vectoral Co-A coupling) | ATP [cytosol] + Coenzyme A [cytosol] + H+ [periplasm] + Octadecanoate (n-C18:0) [periplasm] → AMP [cytosol] + H+ [cytosol] + Diphosphate [cytosol] + Stearoyl-CoA (n-C18:0CoA) [cytosol] | several | - | WP_092781398.1 or WP_092784318.1 or WP_092787675.1 | -
Fatty-acid-CoA ligase (octadecenoate transport via vectoral Co-A coupling) | ATP [cytosol] + Coenzyme A [cytosol] + H+ [periplasm] + Octadecenoate (n-C18:1) [periplasm] → AMP [cytosol] + H+ [cytosol] + Octadecenoyl-CoA (n-C18:1CoA) [cytosol] + Diphosphate [cytosol] | several | - | WP_092781398.1 or WP_092784318.1 or WP_092787675.1 | -
Fatty-acid-CoA ligase (hexanoate transport via vectoral Co-A coupling) | ATP [cytosol] + Coenzyme A [cytosol] + H+ [periplasm] + Hexanoate (n-C6:0) [periplasm] → AMP [cytosol] + H+ [cytosol] + Hexanoyl-CoA (n-C6:0CoA) [cytosol] + Diphosphate [cytosol] | several | - | WP_092781398.1 or WP_092784318.1 or WP_092787556.1 or WP_092787675.1 | -
Fatty-acid-CoA thioesterase (hexanoate) | H2O + Hexanoyl-CoA (n-C6:0CoA) → Coenzyme A + H+ + Hexanoate (n-C6:0) | cytosol | - | - | -
Fatty-acid-CoA ligase (octanoate transport via vectoral Co-A coupling) | ATP [cytosol] + Coenzyme A [cytosol] + H+ [periplasm] + Octanoate (n-C8:0) [periplasm] → AMP [cytosol] + H+ [cytosol] + Octanoyl-CoA (n-C8:0CoA) [cytosol] + Diphosphate [cytosol] | several | - | WP_092781398.1 or WP_092784318.1 or WP_092787556.1 or WP_092787675.1 | -
Glucosamine-1-phosphate N-acetyltransferase | Acetyl-CoA + D-Glucosamine 1-phosphate → N-Acetyl-D-glucosamine 1-phosphate + Coenzyme A + H+ | cytosol | 2.3.1.157 | WP_092787914.1 | -
UDP-N-acetylglucosamine diphosphorylase | N-Acetyl-D-glucosamine 1-phosphate + H+ + UTP → Diphosphate + UDP-N-acetyl-D-glucosamine | cytosol | 2.7.7.23 | WP_092787914.1 | -
UDP-N-acetylglucosamine 1-carboxyvinyltransferase | Phosphoenolpyruvate + UDP-N-acetyl-D-glucosamine → Phosphate + UDP-N-acetyl-3-O-(1-carboxyvinyl)-D-glucosamine | cytosol | 2.5.1.7 | WP_092782160.1 | -
UDP-N-acetylenolpyruvoylglucosamine reductase | H+ + Nicotinamide adenine dinucleotide phosphate - reduced + UDP-N-acetyl-3-O-(1-carboxyvinyl)-D-glucosamine → Nicotinamide adenine dinucleotide phosphate + UDP-N-acetylmuramate | cytosol | 1.3.1.98 | WP_092782598.1 | -
UDP-N-acetylmuramoyl-L-alanine synthetase | L-Alanine + ATP + UDP-N-acetylmuramate → ADP + H+ + Phosphate + UDP-N-acetylmuramoyl-L-alanine | cytosol | 6.3.2.8 | WP_092782601.1 | -
UDP-N-acetylmuramoyl-L-alanyl-D-glutamate synthetase | ATP + D-Glutamate + UDP-N-acetylmuramoyl-L-alanine → ADP + H+ + Phosphate + UDP-N-acetylmuramoyl-L-alanyl-D-glutamate | cytosol | 6.3.2.9 | WP_092783210.1 | -
UDP-N-acetylmuramoyl-L-alanyl-D-glutamyl-meso-2,6-diaminopimelate synthetase | Meso-2,6-Diaminoheptanedioate + ATP + UDP-N-acetylmuramoyl-L-alanyl-D-glutamate → ADP + H+ + Phosphate + UDP-N-acetylmuramoyl-L-alanyl-D-gamma-glutamyl-meso-2,6-diaminopimelate | cytosol | 6.3.2.13 | WP_092782613.1 | -
Alpha-D-glucose cytidylyltransferase | CTP + D-Glucose 1-phosphate + H+ ⇌ Diphosphate + CDP-glucose | cytosol | 2.7.7.33 | - | -
CDP glucose 4 6 dehydratase | CDP-glucose → H2O + CDP-4-dehydro-6-deoxy-D-glucose | cytosol | 4.2.1.45 | - | -
CDP 4 dehydro 6 deoxyglucose reductase | H+ + Nicotinamide adenine dinucleotide - reduced + CDP-4-dehydro-6-deoxy-D-glucose → H2O + Nicotinamide adenine dinucleotide + CDP-4-dehydro-3-6-dideoxy-D-glucose | cytosol | - | - | -
CDP abequose synthase | H+ + Nicotinamide adenine dinucleotide - reduced + CDP-4-dehydro-3-6-dideoxy-D-glucose → Nicotinamide adenine dinucleotide + CDP-abequose | cytosol | - | - | -
Glucose-1-phosphate thymidylyltransferase | DTTP + D-Glucose 1-phosphate + H+ → DTDPglucose + Diphosphate | cytosol | 2.7.7.24 | WP_092787748.1 | -
DTDPglucose 4,6-dehydratase | DTDPglucose → DTDP-4-dehydro-6-deoxy-D-glucose + H2O | cytosol | 4.2.1.46 | WP_092785075.1 or WP_092787749.1 or WP_092787753.1 | -
DTDP-4-dehydrorhamnose 3,5-epimerase | DTDP-4-dehydro-6-deoxy-D-glucose → DTDP-4-dehydro-6-deoxy-L-mannose | cytosol | 5.1.3.13 | WP_092785072.1 | -
DTDP-4-dehydrorhamnose reductase | DTDP-4-dehydro-6-deoxy-L-mannose + H+ + Nicotinamide adenine dinucleotide phosphate - reduced → DTDP-L-rhamnose + Nicotinamide adenine dinucleotide phosphate | cytosol | 1.1.1.133 | WP_092785078.1 | -
UTP-glucose-1-phosphate uridylyltransferase (irreversible) | D-Glucose 1-phosphate + H+ + UTP → Diphosphate + UDPglucose | cytosol | 2.7.7.9 | WP_092787633.1 | -
UDPglucose 6-dehydrogenase | H2O + 2 Nicotinamide adenine dinucleotide + UDPglucose → 3 H+ + 2 Nicotinamide adenine dinucleotide - reduced + UDP-D-glucuronate | cytosol | 1.1.1.22 | WP_092782306.1 | -
Glutamine-fructose-6-phosphate transaminase | D-Fructose 6-phosphate + L-Glutamine → D-Glucosamine 6-phosphate + L-Glutamate | cytosol | 2.6.1.16 | WP_092787890.1 | -
Phosphoglucosamine mutase | D-Glucosamine 1-phosphate ⇌ D-Glucosamine 6-phosphate | cytosol | 5.4.2.10 | WP_092780973.1 or WP_092782300.1 | -
Murein D,D-carboxypeptidase (murein5px4p) (periplasm) | H2O + Two disacharide linked murein units, pentapeptide crosslinked tetrapeptide (A2pm->D-ala) (middle of chain) → D-Alanine + Two disacharide linked murein units, tetrapeptide corsslinked tetrapeptide (A2pm->D-ala) (middle of chain) | extracellular space | 3.4.16.4 | WP_092785886.1 | -
Murein D,D-carboxypeptidase (murein5px4px4p) (periplasm) | H2O + Three disacharide linked murein units (pentapeptide crosslinked tetrapeptide (A2pm->D-ala) tetrapeptide corsslinked tetrapeptide (A2pm->D-ala)) (middle of chain) → D-Alanine + Three disacharide linked murein units (tetrapeptide crosslinked tetrapeptide (A2pm->D-ala) & tetrapeptide corsslinked tetrapeptide (A2pm->D-ala)) (middle of chain) | extracellular space | 3.4.16.4 | WP_092785886.1 | -
Murein D,D-carboxypeptidase (murein5p5p) (periplasm) | H2O + Two linked disacharide pentapeptide murein units (uncrosslinked, middle of chain) → D-Alanine + Two linked disacharide pentapeptide and tetrapeptide murein units (uncrosslinked, middle of chain) | extracellular space | 3.4.16.4 | WP_092785886.1 | -
Murein D,D-carboxypeptidase (murein5p4p) (periplasm) | H2O + Two linked disacharide pentapeptide and tetrapeptide murein units (uncrosslinked, middle of chain) → D-Alanine + Two linked disacharide tetrapeptide murein units (uncrosslinked, middle of chain) | extracellular space | 3.4.16.4 | WP_092785886.1 | -
Murein D,D-carboxypeptidase (murein5p3p) (periplasm) | H2O + Two linked disacharide pentapeptide and tripeptide murein units (uncrosslinked, middle of chain) → D-Alanine + Two linked disacharide tetrapeptide and tripeptide murein units (uncrosslinked, middle of chain) | extracellular space | 3.4.16.4 | WP_092785886.1 | -
Myo-inositol 1-phosphatase | H2O + 1D-myo-Inositol 1-phosphate → Myo-Inositol + Phosphate | cytosol | 3.1.3.25 | WP_092780748.1 or WP_092781247.1 or WP_092787610.1 | -
O-antigen Acetyl-Transferase | Acetyl-CoA + Undecaprenyl diphosphate galactose-rhamnose-mannose-abequose → Coenzyme A + Undecaprenyl diphosphate galactose-rhamnose-mannose-abequose-acetyl | cytosol | - | - | -
Undecaprenyl-diphosphatase | H2O + Undecaprenyl diphosphate → H+ + Phosphate + Undecaprenyl phosphate | cytosol | - | WP_092787197.1 | -
Undecaprenyl phosphate 4-amino-4-deoxy L-arabinose synthase | Undecaprenyl phosphate + Uridine 5''-diphospho-{beta}-4-deoxy-4-amino-L-arabinose → Undecaprenyl phosphate-4-amino-4-deoxy-L-arabinose + UDP | cytosol | - | WP_092783834.1 | -
Undecaprenyl-diphosphatase (periplasm) | H2O + Undecaprenyl diphosphate → H+ + Phosphate + Undecaprenyl phosphate | extracellular space | - | WP_092787197.1 | -
GDP-mannose phyrophosphatase | GDP-D-mannose + H2O → GMP + 2 H+ + D-Mannose 1-phosphate | cytosol | 3.6.1.21 | - | -
Mannose-1-phosphate guanylyltransferase (GDP) | GDP + H+ + D-Mannose 1-phosphate → GDP-D-mannose + Phosphate | cytosol | 2.7.7.22 | WP_092784048.1 or WP_092785061.1 | -